Fluorobenzoate degradation - Pedobacter ginsengisoli
KEGG pathway pgs00364
Organism: Pedobacter ginsengisoli (Prokaryotes > Bacteria > Bacteroidota > Pedobacter)
Projected from a reference pathway through KEGG orthologs, so not all of it need apply to this organism.
Only part of this genome's gene assignments is listed here.
Class: Metabolism > Xenobiotics biodegradation and metabolism

## Reactions
  5-Fluoromuconolactone => 2-Maleylacetate. 5-Fluoromuconolactone + H2O <=> 2-Maleylacetate + Hydrofluoric acid (R08120, EC 3.1.1.45). Catalysed by carboxymethylenebutenolidase: CPT03_07930.
  4-Fluoromuconolactone => 2-Maleylacetate. 4-Fluoromuconolactone + H2O <=> 2-Maleylacetate + Hydrofluoric acid (R08121, EC 3.1.1.45). Catalysed by carboxymethylenebutenolidase: CPT03_07930.
